Organism: Kwoniella heveanensis BCC8398. Proteins placed by automatic annotation (unreviewed entries).

Sub-pathway: myo-inositol from D-glucose 6-phosphate
Step 1 of 2: inositol-3-phosphate synthase (EC 5.5.1.4). Genes: I316_06687 (A0A1B9GKP5)
  D-glucose 6-phosphate = 1D-myo-inositol 3-phosphate [RHEA:10716]
Step 2 of 2: inositol-phosphate phosphatase (EC 3.1.3.25). Genes: I316_04019 (A0A1B9GTW2), I316_03267 (A0A1B9GW11)
  a myo-inositol phosphate + H2O = myo-inositol + phosphate [RHEA:24056]

Pathway: myo-inositol biosynthesis (polyol metabolism) in Kwoniella heveanensis BCC8398.
